# SPAM1
Organism: Homo sapiens
Evidence: text mining, prediction, high-throughput screens or automatic expansion of pathway diagrams; not curated as such by hand
Identifier: P38567
Protein name: Hyaluronidase PH-20

Text-mined or predicted regulation:
- Transcription factors without a cited paper, each regulates transcription of SPAM1: CEBPA, CTCF, FOXA1, STAT1, TFAP2C [PAZAR, DoRothEA confidence D]; GATA3 [HOCOMOCO, PAZAR, DoRothEA confidence C]